Organism: Olea europaea
Source: MapMan bin assignment (PLAZA 5.0)

Genes assigned to this bin (2):
- Oeu020849.1
- Oeu029027.3

MapMan bin: Lipid metabolism > lipid degradation > fatty acid degradation > peroxisomal long-chain acyl-CoA synthetase (LACS6/7)
Identifier: 5.7.3.1
Parent bin: Lipid metabolism > lipid degradation > fatty acid degradation
